Chromatin organisation > DNA methylation > RNA-directed DNA methylation (RdDM) pathway
Panicum hallii, MapMan bin assignment (PLAZA 5.0)

Identifier: 12.5.1
Parent bin: Chromatin organisation > DNA methylation
Child terms with annotated genes: Chromatin organisation > DNA methylation > RNA-directed DNA methylation (RdDM) pathway > methyl-DNA-binding factor (SUVH2/9) (2); Chromatin organisation > DNA methylation > RNA-directed DNA methylation (RdDM) pathway > RDR2-polymerase accessory protein (CLSY1/2) (1); Chromatin organisation > DNA methylation > RNA-directed DNA methylation (RdDM) pathway > de novo DNA methylase (DRM) (2); Chromatin organisation > DNA methylation > RNA-directed DNA methylation (RdDM) pathway > ribonuclease (RTL2) (1); Chromatin organisation > DNA methylation > RNA-directed DNA methylation (RdDM) pathway > siRNA-integrating factor (AGO) (2); Chromatin organisation > DNA methylation > RNA-directed DNA methylation (RdDM) pathway > DNA methylation accessory complex (DDR) (3); Chromatin organisation > DNA methylation > RNA-directed DNA methylation (RdDM) pathway > non-canonical RdDM pathway (4); Chromatin organisation > DNA methylation > RNA-directed DNA methylation (RdDM) pathway > downstream SUVH-DNAJ methylation reader complex (4); Chromatin organisation > DNA methylation > RNA-directed DNA methylation (RdDM) pathway > auxiliary factor (MORC) (7); Chromatin organisation > DNA methylation > RNA-directed DNA methylation (RdDM) pathway > stabilization factor (SGS3) (1); Chromatin organisation > DNA methylation > RNA-directed DNA methylation (RdDM) pathway > regulatory protein (IDN/IDP) (8); Chromatin organisation > DNA methylation > RNA-directed DNA methylation (RdDM) pathway > RNA polymerase-V auxiliary factor (KTF1/SPT5L) (1); Chromatin organisation > DNA methylation > RNA-directed DNA methylation (RdDM) pathway > RNA polymerase-IV/V auxiliary factor (RDM4) (2); Chromatin organisation > DNA methylation > RNA-directed DNA methylation (RdDM) pathway > RNA polymerase-IV-positioning factor (SHH) (3); Chromatin organisation > DNA methylation > RNA-directed DNA methylation (RdDM) pathway > endoribonuclease (DCL3) (2); Chromatin organisation > DNA methylation > RNA-directed DNA methylation (RdDM) pathway > ssRNA polymerase (RDR2) (1)

Chromatin organisation > DNA methylation > RNA-directed DNA methylation (RdDM) pathway > methyl-DNA-binding factor (SUVH2/9) (2):
Pahal.2G113000, Pahal.6G308300

Chromatin organisation > DNA methylation > RNA-directed DNA methylation (RdDM) pathway > RDR2-polymerase accessory protein (CLSY1/2) (1):
- Pahal.2G498800

Chromatin organisation > DNA methylation > RNA-directed DNA methylation (RdDM) pathway > de novo DNA methylase (DRM) (2):
Pahal.9G555700 Pahal.9G635600

Chromatin organisation > DNA methylation > RNA-directed DNA methylation (RdDM) pathway > ribonuclease (RTL2) (1):
Pahal.3G372700

Chromatin organisation > DNA methylation > RNA-directed DNA methylation (RdDM) pathway > siRNA-integrating factor (AGO) (2):
Pahal.3G150900 Pahal.5G413400

Chromatin organisation > DNA methylation > RNA-directed DNA methylation (RdDM) pathway > DNA methylation accessory complex (DDR) (3):
- Pahal.2G095000
- Pahal.9G593400
- Pahal.5G535900

Chromatin organisation > DNA methylation > RNA-directed DNA methylation (RdDM) pathway > non-canonical RdDM pathway (4):
- Pahal.9G190600
- Pahal.7G291200
- Pahal.9G634700
- Pahal.5G162300

Chromatin organisation > DNA methylation > RNA-directed DNA methylation (RdDM) pathway > downstream SUVH-DNAJ methylation reader complex (4):
Pahal.2G090400 Pahal.3G016100 Pahal.3G233400 Pahal.5G117900

Chromatin organisation > DNA methylation > RNA-directed DNA methylation (RdDM) pathway > auxiliary factor (MORC) (7):
Pahal.1G176800, Pahal.4G080700, Pahal.4G171500, Pahal.5G124200, Pahal.5G282700, Pahal.7G095800, Pahal.9G310500

Chromatin organisation > DNA methylation > RNA-directed DNA methylation (RdDM) pathway > stabilization factor (SGS3) (1):
Pahal.3G055300

Chromatin organisation > DNA methylation > RNA-directed DNA methylation (RdDM) pathway > regulatory protein (IDN/IDP) (8):
- Pahal.3G122400
- Pahal.5G233601
- Pahal.5G233700
- Pahal.5G457800
- Pahal.5G473200
- Pahal.6G036000
- Pahal.9G172700
- Pahal.9G172800

Chromatin organisation > DNA methylation > RNA-directed DNA methylation (RdDM) pathway > RNA polymerase-V auxiliary factor (KTF1/SPT5L) (1):
Pahal.3G222100

Chromatin organisation > DNA methylation > RNA-directed DNA methylation (RdDM) pathway > RNA polymerase-IV/V auxiliary factor (RDM4) (2):
- Pahal.8G006000
- Pahal.3G005200

Chromatin organisation > DNA methylation > RNA-directed DNA methylation (RdDM) pathway > RNA polymerase-IV-positioning factor (SHH) (3):
Pahal.2G237400, Pahal.2G225300, Pahal.1G093900

Chromatin organisation > DNA methylation > RNA-directed DNA methylation (RdDM) pathway > endoribonuclease (DCL3) (2):
- Pahal.5G048900
- Pahal.9G214600

Chromatin organisation > DNA methylation > RNA-directed DNA methylation (RdDM) pathway > ssRNA polymerase (RDR2) (1):
Pahal.7G182400
